Organism: Lonicera japonica
Source: MapMan bin assignment (PLAZA 5.0)

Genes assigned to this bin (1):
- Lj8A200T57

MapMan bin: RNA biosynthesis > RNA polymerase II-dependent transcription > transcription co-activation > MEDIATOR complex > middle module > component MED10
Identifier: 15.3.4.4.2.4
Parent bin: RNA biosynthesis > RNA polymerase II-dependent transcription > transcription co-activation > MEDIATOR complex > middle module
